L-lysine biosynthesis via DAP pathway in Brachyspira intermedia PWS/A

Class: Amino-acid biosynthesis. Proteins placed by automatic annotation (unreviewed entries).

Sub-pathway: (S)-tetrahydrodipicolinate from L-aspartate
Step 1 of 4: aspartate kinase (EC 2.7.2.4). Genes: Bint_2860 (G0EI99)
  L-aspartate + ATP = 4-phospho-L-aspartate + ADP [RHEA:23776]
Step 2 of 4: aspartate-semialdehyde dehydrogenase (EC 1.2.1.11). Genes: asd (Bint_0176, G0EQA5)
  L-aspartate 4-semialdehyde + phosphate + NADP(+) = 4-phospho-L-aspartate + NADPH + H(+) [RHEA:24284]
Step 3 of 4: 4-hydroxy-tetrahydrodipicolinate synthase (EC 4.3.3.7). Genes: dapA (Bint_0464, G0EJ19)
  L-aspartate 4-semialdehyde + pyruvate = (2S,4S)-4-hydroxy-2,3,4,5-tetrahydrodipicolinate + H2O + H(+) [RHEA:34171]
Step 4 of 4: 4-hydroxy-tetrahydrodipicolinate reductase (EC 1.17.1.8). Genes: dapB (Bint_0465, G0EJ20)
  (S)-2,3,4,5-tetrahydrodipicolinate + NAD(+) + H2O = (2S,4S)-4-hydroxy-2,3,4,5-tetrahydrodipicolinate + NADH + H(+) [RHEA:35323]
  (S)-2,3,4,5-tetrahydrodipicolinate + NADP(+) + H2O = (2S,4S)-4-hydroxy-2,3,4,5-tetrahydrodipicolinate + NADPH + H(+) [RHEA:35331]

Sub-pathway: DL-2,6-diaminopimelate from LL-2,6-diaminopimelate
Step 1 of 1: diaminopimelate epimerase (EC 5.1.1.7). Genes: dapF (Bint_0942, G0ELR7)
  (2S,6S)-2,6-diaminopimelate = meso-2,6-diaminopimelate [RHEA:15393]

Sub-pathway: L-lysine from DL-2,6-diaminopimelate
Step 1 of 1: diaminopimelate decarboxylase (EC 4.1.1.20). Genes: lysA (Bint_0922, G0ELP7)
  meso-2,6-diaminopimelate + H(+) = L-lysine + CO2 [RHEA:15101]
